# Dorso-ventral axis formation - Loxodonta africana (African savanna elephant)
KEGG pathway lav04320
Organism: Loxodonta africana (African savanna elephant) (Eukaryotes > Animals > Mammals > Proboscidea)
The steps and any description are KEGG's general ones. This genome's genes are matched to them by orthology.
Class: Organismal Systems > Development and regeneration

[Interactions and regulation (reference wiring, genes placed by orthology)]
- EGFR activates GRB2.
- SOS2/SOS1 binds GRB2.
- KRAS binds GRB2.
- KRAS activates BRAF.
- BRAF phosphorylates MAP2K1.
- MAP2K1 phosphorylates MAPK3/MAPK1.
- MAPK3/MAPK1 phosphorylates ETS1.
- MAPK3/MAPK1 inhibits ETV7/ETV6.

[Genes]
- SPIRE1 (100654394): spire [K02098]
- SPIRE2 (100662038): spire [K02098]
- PIWIL4 (100656230): piwi-like protein 4 [K02156]
- PIWIL2 (100673097): piwi-like protein 2 isoform X1 [K02156]
- PIWIL1 (100675421): piwi-like protein 1 [K02156]
- FMN2 (100654415): formin-2 [K02184]
- NOTCH1 (100659212): neurogenic locus notch homolog protein 1 [K02599]
- CPEB3 (100655725): cytoplasmic polyadenylation element-binding protein 3 isoform X1 [K02602]
- CPEB2 (100659712): LOW QUALITY PROTEIN: cytoplasmic polyadenylation element-binding protein 2 [K02602]
- CPEB4 (100667643): cytoplasmic polyadenylation element-binding protein 4 isoform X1 [K02602]
- CPEB1 (100667978): cytoplasmic polyadenylation element-binding protein 1 isoform X1 [K02602]
- ETS1 (100656331): protein C-ets-1 [K02678]
- SOS2 (100656200): son of sevenless homolog 2 isoform X1 [K03099]
- SOS1 (100657379): LOW QUALITY PROTEIN: son of sevenless homolog 1 [K03099]
- ETV7 (100655794): transcription factor ETV7 isoform X4 [K03211]
- ETV6 (100658173): transcription factor ETV6 isoform X1 [K03211]
- EGFR (100659125): epidermal growth factor receptor isoform X1 [K04361; EC 2.7.10.1]
- GRB2 (100655474): growth factor receptor-bound protein 2 [K04364]
- BRAF (100664119): serine/threonine-protein kinase B-raf [K04365; EC 2.7.11.1]
- MAP2K1 (100667623): dual specificity mitogen-activated protein kinase kinase 1 [K04368; EC 2.7.12.2]
- MAPK3 (100658240): mitogen-activated protein kinase 3 [K04371; EC 2.7.11.24]
- MAPK1 (100665157): mitogen-activated protein kinase 1 [K04371; EC 2.7.11.24]
- KRAS (100661512): GTPase KRas isoform X2 [K07827]
- NOTCH2 (100665966): neurogenic locus notch homolog protein 2 isoform X2 [K20994]
- NOTCH3 (100661550): LOW QUALITY PROTEIN: neurogenic locus notch homolog protein 3 [K20995]
- NOTCH4 (100656367): LOW QUALITY PROTEIN: neurogenic locus notch homolog protein 4 [K20996]
